A KEGG organism pathway
Organism: Carboxydothermus hydrogenoformans (Prokaryotes > Bacteria > Clostridia > Carboxydothermus)
Projected from a reference pathway through KEGG orthologs, so not all of it need apply to this organism.

## Genes
- gspG (CHY_0633): general secretion pathway protein G [K02456]
- secD (CHY_1512): protein-export membrane protein SecD [K03072]
- secF (CHY_1511): protein-export membrane protein SecF [K03074]
- CHY_2325: preprotein translocase, SecE subunit [K03073]
- secG (CHY_0285): preprotein translocase, SecG subunit [K03075]
- CHY_2289: preprotein translocase, SecY subunit [K03076]
- yajC (CHY_1514): preprotein translocase, YajC subunit [K03210]
- CHY_0004: sporulation associated-membrane protein [K03217]
- secA (CHY_0162): preprotein translocase, SecA subunit [K03070; EC 7.4.2.8]
- ftsY (CHY_1442): signal recognition particle-docking protein FtsY [K03110]
- ffh (CHY_1434): signal recognition particle protein [K03106; EC 3.6.5.4]
- CHY_0865: twin-arginine translocation protein, TatA/E family [K03116]
- CHY_0870: twin-arginine translocation protein, TatA/E family [K03116]
- CHY_2570: twin-arginine translocation protein, TatA/E family [K03116]
- CHY_0863: sec-independent protein translocase protein TatC [K03118]

Name of this pathway: Bacterial secretion system - Carboxydothermus hydrogenoformans
KEGG pathway chy03070
Class: Environmental Information Processing > Membrane transport
